1,6-anhydro-N-acetylmuramate degradation in Kingella oralis ATCC 51147

Class: Amino-sugar metabolism. Proteins placed by automatic annotation (unreviewed entries).

Member: anhydro-N-acetylmuramic acid kinase (EC 2.7.1.170). Genes: anmK (GCWU000324_01616, C4GKW0)
  1,6-anhydro-N-acetyl-beta-muramate + ATP + H2O = N-acetyl-D-muramate 6-phosphate + ADP + H(+) [RHEA:24952]
